EMBL GEMs Thioclava indica DT23 4: Aromatic Compounds Degradation, B Ketoadipate pathway
Organism: Thioclava indica DT23 4
5 reactions and 2 genes.
The model file names no subsystems; reactions are grouped by the subsystem or pathway that their identifiers have in BiGG, VMH, KEGG or MetaCyc, so a group may be only a fragment of its pathway.

reaction | equation | compartment | EC | gene rule | PMID
PCADYOX: Protocatechuate 3 4 dioxygenase | O2 + 3,4-Dihydroxybenzoate -> 2 H+ + Cis,cis-Butadiene-1,2,4-tricarboxylate | cytosol | 1.13.11.3 | - | -
MUCCY_kt: MUCCY kt | H+ + Cis,cis-Butadiene-1,2,4-tricarboxylate -> 4-Carboxymuconolactone | cytosol | 5.5.1.2 | - | -
4CMLCL_kt: 4CMLCL kt | H+ + 4-Carboxymuconolactone -> CO2 + 5-Oxo-4,5-dihydrofuran-2-acetate | cytosol | 4.1.1.44 | WP_038127108.1 | -
OXOAEL: 3-oxoadipate enol-lactone hydrolase | H2O + 5-Oxo-4,5-dihydrofuran-2-acetate -> H+ + 3-Oxoadipate | cytosol | 3.1.1.24 | WP_038132987.1 | -
3OADPCOAT: 3-oxoadipate CoA-transferase | Succinyl-CoA + 3-Oxoadipate -> 3-Oxoadipyl-CoA + Succinate | cytosol | 2.8.3.6 | - | -

Genes: WP_038127108.1, WP_038132987.1